Pyrimidine salvage in Dinoroseobacter shibae DFL 12 DSM 16493

Genome GCF_000018145.1 (Alphaproteobacteria); 7 of 11 orthologous groups present.

- Cdd, Cytidine deaminase (COG0295; EC 3.5.4.5): DSHI_RS04235 (WP_012177505.1, 130 aa)
  (1) cytidine + H2O + H(+) = uridine + NH4(+). (2) 2'-deoxycytidine + H2O + H(+) = 2'-deoxyuridine + NH4(+)
- SsnA, Cytosine deaminase (COG0402; EC 3.5.4.1): DSHI_RS07030 (WP_012178053.1, 424 aa), DSHI_RS09905 (WP_012178613.1, 422 aa), DSHI_RS14070 (WP_012179432.1, 428 aa), DSHI_RS14080 (WP_012179434.1, 446 aa)
  cytosine + H2O + H(+) = uracil + NH4(+)
- Upp, Uracil phosphoribosyltransferase (COG0035; EC 2.4.2.9): DSHI_RS04255 (WP_012177509.1, 210 aa)
  UMP + diphosphate = 5-phospho-alpha-D-ribose 1-diphosphate + uracil
- DeoA, Thymidine phosphorylase (COG0213; EC 2.4.2.4): DSHI_RS04240 (WP_012177506.1, 435 aa)
  thymidine + phosphate = 2-deoxy-alpha-D-ribose 1-phosphate + thymine
- NrdA, Ribonucleotide reductase alpha subunit (COG0209; EC 1.17.4.1): DSHI_RS09095 (WP_012178457.1, 1224 aa), DSHI_RS14960 (WP_012179610.1, 765 aa)
  a 2'-deoxyribonucleoside 5'-diphosphate + [thioredoxin]-disulfide + H2O = a ribonucleoside 5'-diphosphate + [thioredoxin]-dithiol
- Tdk, Thymidine kinase (COG1435; EC 2.7.1.21): DSHI_RS13405 (WP_044027920.1, 196 aa)
  thymidine + ATP = dTMP + ADP + H(+)
- URH1, Pyrimidine-specific ribonucleoside hydrolase (COG1957; EC 3.2.2.8): DSHI_RS05915 (WP_012177830.1, 318 aa)
  a pyrimidine ribonucleoside + H2O = a pyrimidine nucleobase + D-ribose
Not found in this genome: PyrR (COG2065), Udk (COG0572), NrdB (COG0208), Udp (COG2820)
